MapMan bin: Lipid metabolism > phytosterol metabolism > phytosterol homeostasis
Species: Cucumis sativus
Database: MapMan bin assignment (MapMan store resource 536)
Identifier: 5.5.5
Parent bin: Lipid metabolism > phytosterol metabolism
Child terms with annotated genes: Lipid metabolism > phytosterol metabolism > phytosterol homeostasis > regulatory protein (HISE1) (1)

Lipid metabolism > phytosterol metabolism > phytosterol homeostasis > regulatory protein (HISE1) (1):
csav3_3g019120
